A KEGG organism pathway
Organism: Haloimpatiens lingqiaonensis (Prokaryotes > Bacteria > Clostridia > Haloimpatiens)
The steps and any description are KEGG's general ones. This genome's genes are matched to them by orthology.
Only part of this genome's gene assignments is listed here.

## Genes
- atpA (ACHF1L_03920): F-type H+/Na+-transporting ATPase subunit alpha [K02111; EC 7.1.2.2, 7.2.2.1]
- atpD (ACHF1L_03930): F-type H+/Na+-transporting ATPase subunit beta [K02112; EC 7.1.2.2, 7.2.2.1]

The pathway described above: Oxidative phosphorylation - Haloimpatiens lingqiaonensis
KEGG pathway hlq00190
Class: Metabolism > Energy metabolism
